AGORA2 Prevotella bryantii B14: Purine synthesis
Organism: Prevotella bryantii B14
12 reactions and 11 genes.
Reactions are grouped by the subsystem they have in other AGORA2 strains.

1. adenylsuccinate lyase, EC 4.3.2.2
   N6-(1,2-Dicarboxyethyl)-AMP ⇌ AMP + Fumarate  (cytoplasm)
   Genes: 752555.5.peg.2588
   Rhea 16856; KEGG R01083; MetaNetX MNXR95493

2. adenylosuccinate lyase, EC 4.3.2.2
   (S)-2-[5-Amino-1-(5-phospho-D-ribosyl)imidazole-4-carboxamido]succinate ⇌ 5-Amino-1-(5-Phospho-D-ribosyl)imidazole-4-carboxamide + Fumarate  (cytoplasm)
   Genes: 752555.5.peg.2588
   MetaNetX MNXR95494

3. Phosphoribosylaminoimidazolecarboxamide Formyltransferase, EC 2.1.2.3
   10-Formyltetrahydrofolate + 5-Amino-1-(5-Phospho-D-ribosyl)imidazole-4-carboxamide ⇌ 5-Formamido-1-(5-phospho-D-ribosyl)imidazole-4-carboxamide + 5,6,7,8-Tetrahydrofolate  (cytoplasm)
   Genes: 752555.5.2631_12.peg
   Rhea 22195; KEGG R04560; MetaNetX MNXR95639

4. IMP Cyclohydrolase, EC 2.1.2.3, 3.5.4.10
   H2O + IMP ⇌ 5-Formamido-1-(5-phospho-D-ribosyl)imidazole-4-carboxamide  (cytoplasm)
   Genes: 752555.5.2631_12.peg
   Rhea 18448; KEGG R01127; MetaNetX MNXR100783

5. Glutamine Phosphoribosyldiphosphate Amidotransferase, EC 2.4.2.14
   L-glutamine + H2O + 5-Phospho-alpha-D-ribose 1-diphosphate → L-glutamate + Diphosphate + 5-Phospho-beta-D-ribosylamine  (cytoplasm)
   Genes: 752555.5.1357.peg or 752555.5.932.peg
   Rhea 14908; KEGG R01072; MetaNetX MNXR100287

6. phosphoribosylglycinamide synthetase, EC 6.3.4.13
   ATP + Glycine + 5-Phospho-beta-D-ribosylamine → ADP + N1-(5-Phospho-D-ribosyl)glycinamide + H+ + phosphate  (cytoplasm)
   Genes: 752555.5.175.peg
   MetaNetX MNXR69784

7. phosphoribosylglycinamide formyltransferase, irreversible, EC 2.1.2.2
   10-Formyltetrahydrofolate + N1-(5-Phospho-D-ribosyl)glycinamide → N2-Formyl-N1-(5-phospho-D-ribosyl)glycinamide + H+ + 5,6,7,8-Tetrahydrofolate  (cytoplasm)
   Genes: 752555.5.1032_4.peg
   MetaNetX MNXR2551

8. Phosphoribosylformylglycinamidine Synthase, EC 6.3.5.3
   ATP + N2-Formyl-N1-(5-phospho-D-ribosyl)glycinamide + L-glutamine + H2O → ADP + 2-(Formamido)-N1-(5-phospho-D-ribosyl)acetamidine + L-glutamate + H+ + phosphate  (cytoplasm)
   Genes: 752555.5.1908_5_6.peg or 752555.5.1908_5_6.peg
   MetaNetX MNXR103165

9. phosphoribosylaminoimidazole synthase, EC 6.3.3.1
   ATP + 2-(Formamido)-N1-(5-phospho-D-ribosyl)acetamidine → ADP + 5-amino-1-(5-phospho-D-ribosyl)imidazole + 2 H+ + phosphate  (cytoplasm)
   Genes: 752555.5.1482_8.peg
   MetaNetX MNXR103157

10. Phosphoribosylaminoimidazole carboxylase, EC 4.1.1.21
   5-amino-1-(5-phospho-D-ribosyl)imidazole + ATP + Bicarbonate → 5-amino-1-(5-phospho-D-ribosyl)imidazole-4-carboxylate + ADP + H+ + phosphate  (cytoplasm)
   Genes: 752555.5.1722_22.peg
   MetaNetX MNXR79878

11. phosphoribosylaminoimidazolesuccinocarboxamide synthase, EC 6.3.2.6
   5-amino-1-(5-phospho-D-ribosyl)imidazole-4-carboxylate + L-aspartate + ATP → (S)-2-[5-Amino-1-(5-phospho-D-ribosyl)imidazole-4-carboxamido]succinate + ADP + H+ + phosphate  (cytoplasm)
   Genes: 752555.5.1479_10.peg
   MetaNetX MNXR103158

12. GAR transformylase-T, EC 2.1.2.-
   ATP + Formate + N1-(5-Phospho-D-ribosyl)glycinamide → ADP + N2-Formyl-N1-(5-phospho-D-ribosyl)glycinamide + H+ + phosphate  (cytoplasm)
   Genes: g.3220.peg.20
   MetaNetX MNXR2552

Genes: 752555.5.peg.2588, 752555.5.2631_12.peg, 752555.5.1722_22.peg, 752555.5.1032_4.peg, g.3220.peg.20, 752555.5.1357.peg, 752555.5.932.peg, 752555.5.175.peg, 752555.5.1482_8.peg, 752555.5.1479_10.peg, 752555.5.1908_5_6.peg